alpha-Linolenic acid metabolism - Salinimonas sediminis
KEGG pathway salm00592
Organism: Salinimonas sediminis (Prokaryotes > Bacteria > other Gammaproteobacteria > Salinimonas)
Projected from a reference pathway through KEGG orthologs, so not all of it need apply to this organism.
Class: Metabolism > Lipid metabolism

## Reactions
* 3-Oxo-OPC8-CoA => OPC6-CoA. OPC6-CoA + Acetyl-CoA <=> CoA + 3-Oxo-OPC8-CoA (R07891, EC 2.3.1.16). Catalysed by acetyl-CoA acyltransferase: fadA (D0Y50_02280), fadI (D0Y50_05655).
* 3-Oxo-OPC6-CoA => OPC4-CoA. OPC4-CoA + Acetyl-CoA <=> CoA + 3-Oxo-OPC6-CoA (R07895, EC 2.3.1.16). Catalysed by acetyl-CoA acyltransferase: fadA, fadI.
* 3-Oxo-OPC4-CoA => (+)-7-Isojasmonic acid CoA. (+)-7-Isojasmonic acid CoA + Acetyl-CoA <=> CoA + 3-Oxo-OPC4-CoA (R07899, EC 2.3.1.16). Catalysed by acetyl-CoA acyltransferase: fadA, fadI.
* Phosphatidylcholine => (9Z,12Z,15Z)-Octadecatrienoic acid. Phosphatidylcholine + H2O <=> 1-Acyl-sn-glycero-3-phosphocholine + (9Z,12Z,15Z)-Octadecatrienoic acid (R07859, EC 3.1.1.4). Catalysed by phospholipase A1/A2: D0Y50_13380.
* Phosphatidylcholine => (9Z,12Z,15Z)-Octadecatrienoic acid. Phosphatidylcholine + H2O <=> 2-Acyl-sn-glycero-3-phosphocholine + (9Z,12Z,15Z)-Octadecatrienoic acid (R07860, EC 3.1.1.32). Catalysed by phospholipase A1/A2: D0Y50_13380.
